5-methoxycarbonylmethyl-2-thiouridine-tRNA biosynthesis in Darwinula stevensoni

Class: tRNA modification. Proteins placed by automatic annotation (unreviewed entries).

Other members. Genes: DSTB1V02_LOCUS1096 (A0A7R8WZX1), DSTB1V02_LOCUS1529 (A0A7R8X075), DSTB1V02_LOCUS7049 (A0A7R8XH28), DSTB1V02_LOCUS4749 (A0A7R9A251), DSTB1V02_LOCUS1370 (A0A7R9A3C7), DSTB1V02_LOCUS8444 (A0A7R9A6L0)
